A KEGG organism pathway
Organism: Rhodopseudomonas sp. BAL398 (Prokaryotes > Bacteria > Alphaproteobacteria > Rhodopseudomonas)
Projected from a reference pathway through KEGG orthologs, so not all of it need apply to this organism.
Only part of this genome's gene assignments is listed here.

## Reaction sequence 1 (genes listed for only part of it)
(1) 3-Phospho-D-glycerate => 3-Phosphonooxypyruvate. 3-Phospho-D-glycerate + NAD+ <=> 3-Phosphonooxypyruvate + NADH + H+ (R01513, EC 1.1.1.95). Catalysed by D-3-phosphoglycerate dehydrogenase / 2-oxoglutarate reductase: RBJ75_05200, serA (RBJ75_15030).
(2) 3-Phosphonooxypyruvate => O-Phospho-L-serine. Reaction R04173.
(3) O-Phospho-L-serine => L-Serine. O-Phospho-L-serine + H2O <=> L-Serine + Orthophosphate (R00582, EC 3.1.3.3). Catalysed by phosphoserine phosphatase: serB (RBJ75_09815).

## Reaction sequence 2 (genes listed for only part of it)
(1) Formaldehyde => Glycerone. Reaction R01440.
(2) Glycerone => Glycerone phosphate. Reaction R01011.
(3) Glycerone phosphate <=> D-Fructose 1,6-bisphosphate. D-Fructose 1,6-bisphosphate <=> Glycerone phosphate + D-Glyceraldehyde 3-phosphate (R01068, EC 4.1.2.13). Catalysed by fructose-bisphosphate aldolase, class II: fba (RBJ75_12965), fba (RBJ75_23175).
(4) D-Fructose 1,6-bisphosphate => D-Fructose 6-phosphate. D-Fructose 1,6-bisphosphate + H2O <=> D-Fructose 6-phosphate + Orthophosphate (R00762, EC 3.1.3.11). Catalysed by fructose-1,6-bisphosphatase I: RBJ75_12975; fructose-1,6-bisphosphatase II / sedoheptulose-1,7-bisphosphatase: glpX (RBJ75_04030).

## Further reactions
2-Phospho-D-glycerate <=> Phosphoenolpyruvate. 2-Phospho-D-glycerate <=> Phosphoenolpyruvate + H2O (R00658, EC 4.2.1.11). Catalysed by enolase 1/2/3: eno (RBJ75_06155).
Phosphoenolpyruvate => Oxaloacetate. Orthophosphate + Oxaloacetate <=> H2O + Phosphoenolpyruvate + CO2 (R00345, EC 4.1.1.31). Catalysed by phosphoenolpyruvate carboxylase: ppc (RBJ75_11425).
Oxaloacetate => (S)-Malate. (S)-Malate + NAD+ <=> Oxaloacetate + NADH + H+ (R00342, EC 1.1.1.37). Catalysed by malate dehydrogenase: mdh (RBJ75_19720).
Acetyl phosphate <=> Acetyl-CoA. Acetyl-CoA + Orthophosphate <=> CoA + Acetyl phosphate (R00230, EC 2.3.1.8). Catalysed by phosphate acetyltransferase: RBJ75_27265; phosphate acetyltransferase: pta (RBJ75_04450), pta (RBJ75_16715), pta (RBJ75_27020).
Acetate <=> Acetyl-CoA. ATP + Acetate + CoA <=> AMP + Diphosphate + Acetyl-CoA (R00235, EC 6.2.1.1). Catalysed by acetyl-CoA synthetase: acs (RBJ75_19420).
(2R)-3-Sulfolactate => 3-Sulfopyruvate. (2R)-3-Sulfolactate + NAD+ <=> 3-Sulfopyruvate + NADH + H+ (R07136, EC 1.1.1.37). Catalysed by malate dehydrogenase: mdh.
Formate => CO2. Formate + NAD+ <=> H+ + CO2 + NADH (R00519, EC 1.17.1.9). Catalysed by formate dehydrogenase major subunit: fdhF (RBJ75_22840).
CO2 => Formate. CO2 + Hydrogen <=> Formate (R12754, EC 1.17.98.5). Catalysed by formate dehydrogenase (hydrogenase) / hydrogen-dependent carbon dioxide reductase: fdhF (RBJ75_09615).
Coenzyme F420 => Reduced coenzyme F420. Coenzyme F420 + Hydrogen <=> Reduced coenzyme F420 (R03025, EC 1.12.98.1). Catalysed by coenzyme F420 hydrogenase subunit beta: RBJ75_27630.
Formaldehyde <=> S-(Hydroxymethyl)glutathione. Glutathione + Formaldehyde <=> S-(Hydroxymethyl)glutathione (R06982, EC 4.4.1.22). Catalysed by S-(hydroxymethyl)glutathione synthase: gfa (RBJ75_09485).
S-(Hydroxymethyl)glutathione => S-Formylglutathione. S-(Hydroxymethyl)glutathione + NAD+ <=> S-Formylglutathione + NADH + H+ (R06983, EC 1.1.1.284). Catalysed by S-(hydroxymethyl)glutathione dehydrogenase / alcohol dehydrogenase: RBJ75_17170.
S-Formylglutathione => Formate. S-Formylglutathione + H2O <=> Formate + Glutathione (R00527, EC 3.1.2.12). Catalysed by S-formylglutathione hydrolase: fghA (RBJ75_09365).
N-Methyl-L-glutamate => Formaldehyde. N-Methyl-L-glutamate + Acceptor + H2O <=> L-Glutamate + Formaldehyde + Reduced acceptor (R00609, EC 1.5.99.5). Catalysed by methylglutamate dehydrogenase subunit D: RBJ75_10180.
Trimethylamine N-oxide => Trimethylamine. Trimethylamine + 2 Ferricytochrome c + H2O <=> Trimethylamine N-oxide + 2 Ferrocytochrome c + 2 H+ (R02560, EC 1.7.2.3). Catalysed by trimethylamine-N-oxide reductase (cytochrome c): torA (RBJ75_01540), torA (RBJ75_10375).

This pathway is Methane metabolism - Rhodopseudomonas sp. BAL398.
KEGG pathway rhol00680
Class: Metabolism > Energy metabolism
